A KEGG organism pathway
Organism: Nocardia arthritidis (Prokaryotes > Bacteria > Actinomycetota > Nocardia)
Derived from the reference map by orthology, which does not show that the pathway is active here.
Only part of this genome's gene assignments is listed here.

Reaction sequence 1
Step 1: D-Glyceraldehyde 3-phosphate + Pyruvate <=> 1-Deoxy-D-xylulose 5-phosphate. Pyruvate + D-Glyceraldehyde 3-phosphate <=> 1-Deoxy-D-xylulose 5-phosphate + CO2 (R05636, EC 2.2.1.7). Catalysed by 1-deoxy-D-xylulose-5-phosphate synthase: F5544_16735, dxs (F5544_29345).
Step 2: 1-Deoxy-D-xylulose 5-phosphate => 2-C-Methyl-D-erythritol 4-phosphate. 2-C-Methyl-D-erythritol 4-phosphate + NADP+ <=> 1-Deoxy-D-xylulose 5-phosphate + NADPH + H+ (R05688, EC 1.1.1.267). Catalysed by 1-deoxy-D-xylulose-5-phosphate reductoisomerase: F5544_33225.
Step 3: 2-C-Methyl-D-erythritol 4-phosphate => 4-(Cytidine 5'-diphospho)-2-C-methyl-D-erythritol. 2-C-Methyl-D-erythritol 4-phosphate + CTP <=> 4-(Cytidine 5'-diphospho)-2-C-methyl-D-erythritol + Diphosphate (R05633, EC 2.7.7.60). Catalysed by 2-C-methyl-D-erythritol 4-phosphate cytidylyltransferase: F5544_02460.
Step 4: 4-(Cytidine 5'-diphospho)-2-C-methyl-D-erythritol => 2-Phospho-4-(cytidine 5'-diphospho)-2-C-methyl-D-erythritol. 4-(Cytidine 5'-diphospho)-2-C-methyl-D-erythritol + ATP <=> 2-Phospho-4-(cytidine 5'-diphospho)-2-C-methyl-D-erythritol + ADP (R05634, EC 2.7.1.148). Catalysed by 4-diphosphocytidyl-2-C-methyl-D-erythritol kinase: F5544_39600.
Step 5: 2-Phospho-4-(cytidine 5'-diphospho)-2-C-methyl-D-erythritol => 2-C-Methyl-D-erythritol 2,4-cyclodiphosphate. 2-Phospho-4-(cytidine 5'-diphospho)-2-C-methyl-D-erythritol <=> 2-C-Methyl-D-erythritol 2,4-cyclodiphosphate + CMP (R05637, EC 4.6.1.12). Catalysed by 2-C-methyl-D-erythritol 2,4-cyclodiphosphate synthase: F5544_02465.
Step 6: 2-C-Methyl-D-erythritol 2,4-cyclodiphosphate => 1-Hydroxy-2-methyl-2-butenyl 4-diphosphate. 2-C-Methyl-D-erythritol 2,4-cyclodiphosphate + 2 Reduced ferredoxin <=> 1-Hydroxy-2-methyl-2-butenyl 4-diphosphate + H2O + 2 Oxidized ferredoxin (R08689, EC 1.17.7.1). Catalysed by (E)-4-hydroxy-3-methylbut-2-enyl-diphosphate synthase: ispG (F5544_33215). Alternatively: 1-Hydroxy-2-methyl-2-butenyl 4-diphosphate + H2O + Oxidized flavodoxin <=> 2-C-Methyl-D-erythritol 2,4-cyclodiphosphate + Reduced flavodoxin (R10859, EC 1.17.7.3). Catalysed by (E)-4-hydroxy-3-methylbut-2-enyl-diphosphate synthase: ispG.
Step 7: 1-Hydroxy-2-methyl-2-butenyl 4-diphosphate => Isopentenyl diphosphate. 1-Hydroxy-2-methyl-2-butenyl 4-diphosphate + 2 Reduced ferredoxin + 2 H+ <=> Isopentenyl diphosphate + 2 Oxidized ferredoxin + H2O (R05884, EC 1.17.7.4). Catalysed by 4-hydroxy-3-methylbut-2-en-1-yl diphosphate reductase: F5544_38295.
Step 8: Isopentenyl diphosphate <=> Dimethylallyl diphosphate (R01123, EC 5.3.3.2). Catalysed by isopentenyl-diphosphate Delta-isomerase: F5544_16840, F5544_24670.

Reaction sequence 2
Step 1: Acetyl-CoA <=> Acetoacetyl-CoA. 2 Acetyl-CoA <=> CoA + Acetoacetyl-CoA (R00238, EC 2.3.1.9). Catalysed by acetyl-CoA C-acetyltransferase: F5544_01510, F5544_02735, F5544_02800, F5544_02820, F5544_07625, F5544_38930, F5544_43720, F5544_44045.
Step 2: Acetoacetyl-CoA + Acetyl-CoA => (S)-3-Hydroxy-3-methylglutaryl-CoA. (S)-3-Hydroxy-3-methylglutaryl-CoA + CoA <=> Acetyl-CoA + H2O + Acetoacetyl-CoA (R01978, EC 2.3.3.10). Catalysed by hydroxymethylglutaryl-CoA synthase: F5544_04345, F5544_24660.
Step 3: (S)-3-Hydroxy-3-methylglutaryl-CoA => (R)-Mevalonate. (R)-Mevalonate + CoA + 2 NADP+ <=> (S)-3-Hydroxy-3-methylglutaryl-CoA + 2 NADPH + 2 H+ (R02082, EC 1.1.1.34). Catalysed by hydroxymethylglutaryl-CoA reductase (NADPH): F5544_04350, F5544_24665.
Step 4: (R)-Mevalonate => (R)-5-Phosphomevalonate. ATP + (R)-Mevalonate <=> ADP + (R)-5-Phosphomevalonate (R02245, EC 2.7.1.36). Catalysed by mevalonate kinase: mvk (F5544_04365), mvk (F5544_24685).
Step 5: (R)-5-Phosphomevalonate => (R)-5-Diphosphomevalonate. ATP + (R)-5-Phosphomevalonate <=> ADP + (R)-5-Diphosphomevalonate (R03245, EC 2.7.4.2). Catalysed by phosphomevalonate kinase: F5544_04355, F5544_24675.
Step 6: (R)-5-Diphosphomevalonate => Isopentenyl diphosphate. ATP + (R)-5-Diphosphomevalonate <=> ADP + Orthophosphate + Isopentenyl diphosphate + CO2 (R01121, EC 4.1.1.33). Catalysed by diphosphomevalonate decarboxylase: mvaD (F5544_04360), mvaD (F5544_24680).
Step 7: Isopentenyl diphosphate <=> Dimethylallyl diphosphate. Reaction R01123 (F5544_16840, F5544_24670), as in step 8 of reaction sequence 1.

Reaction sequence 3
Step 1: Dimethylallyl diphosphate + Isopentenyl diphosphate => Geranyl diphosphate. Dimethylallyl diphosphate + Isopentenyl diphosphate <=> Diphosphate + Geranyl diphosphate (R01658, EC 2.5.1.1). Catalysed by geranylgeranyl diphosphate synthase, type I: F5544_04370, F5544_15125, F5544_16730, F5544_16740.
Step 2: Geranyl diphosphate + Isopentenyl diphosphate => trans,trans-Farnesyl diphosphate. Geranyl diphosphate + Isopentenyl diphosphate <=> Diphosphate + trans,trans-Farnesyl diphosphate (R02003, EC 2.5.1.10). Catalysed by geranylgeranyl diphosphate synthase, type I: F5544_04370, F5544_15125, F5544_16730, F5544_16740.
Step 3: trans,trans-Farnesyl diphosphate + Isopentenyl diphosphate => Geranylgeranyl diphosphate. trans,trans-Farnesyl diphosphate + Isopentenyl diphosphate <=> Diphosphate + Geranylgeranyl diphosphate (R02061, EC 2.5.1.29). Catalysed by geranylgeranyl diphosphate synthase, type I: F5544_04370, F5544_15125, F5544_16730, F5544_16740.

Further reactions
Geranyl diphosphate + Isopentenyl diphosphate => 2-cis,6-trans-Farnesyl diphosphate. Geranyl diphosphate + Isopentenyl diphosphate <=> 2-cis,6-trans-Farnesyl diphosphate + Diphosphate (R08528, EC 2.5.1.68). Catalysed by short-chain Z-isoprenyl diphosphate synthase: F5544_38445.
1-Hydroxy-2-methyl-2-butenyl 4-diphosphate => Dimethylallyl diphosphate. Dimethylallyl diphosphate + 2 Oxidized ferredoxin + H2O <=> 1-Hydroxy-2-methyl-2-butenyl 4-diphosphate + 2 Reduced ferredoxin + 2 H+ (R08210, EC 1.17.7.4). Catalysed by 4-hydroxy-3-methylbut-2-en-1-yl diphosphate reductase: F5544_38295.
trans,trans-Farnesyl diphosphate => di-trans,poly-cis-Undecaprenyl diphosphate. trans,trans-Farnesyl diphosphate + 8 Isopentenyl diphosphate <=> di-trans,poly-cis-Undecaprenyl diphosphate + 8 Diphosphate (R06447, EC 2.5.1.31). Catalysed by undecaprenyl diphosphate synthase: F5544_12500.

The pathway described above: Terpenoid backbone biosynthesis - Nocardia arthritidis
KEGG pathway nah00900
Class: Metabolism > Metabolism of terpenoids and polyketides

Terpenoids, also known as isoprenoids, are a large class of natural products consisting of isoprene (C5) units. There are two biosynthetic pathways, the mevalonate pathway and the non-mevalonate pathway or the MEP/DOXP pathway, for the terpenoid building blocks: isopentenyl diphosphate (IPP) and dimethylallyl diphosphate (DMAPP). The action of prenyltransferases then generates higher-order building blocks: geranyl diphosphate (GPP), farsenyl diphosphate (FPP), and geranylgeranyl diphosphate (GGPP), which are the precursors of monoterpenoids (C10), sesquiterpenoids (C15), and diterpenoids (C20), respectively. Condensation of these building blocks gives rise to the precursors of sterols (C30) and carotenoids (C40). The MEP/DOXP pathway is absent in higher animals and fungi, but in green plants the MEP/DOXP and mevalonate pathways co-exist in separate cellular compartments. The MEP/DOXP pathway, operating in the plastids, is responsible for the formation of essential oil monoterpenes and linalyl acetate, some sesquiterpenes, diterpenes, and carotenoids and phytol. The mevalonate pathway, operating in the cytosol, gives rise to triterpenes, sterols, and most sesquiterpenes.

Modules complete in this genome
C10-C20 isoprenoid biosynthesis, bacteria (M00364)
C10-C20 isoprenoid biosynthesis, archaea (M00365)
C5 isoprenoid biosynthesis, mevalonate pathway (M00095)
C5 isoprenoid biosynthesis, non-mevalonate pathway (M00096)
